XMP biosynthesis via de novo pathway in Parvularcula bermudensis HTCC2503

Class: Purine metabolism. Proteins placed by automatic annotation (unreviewed entries).

Sub-pathway: XMP from IMP
Step 1 of 1: IMP dehydrogenase (EC 1.1.1.205). Genes: guaB (PB2503_10964, E0THU7)
  IMP + NAD(+) + H2O = XMP + NADH + H(+) [RHEA:11708]
